Organism: Candidatus Koribacter versatilis Ellin345. Proteins placed by automatic annotation (unreviewed entries).

Member: 6-carboxytetrahydropterin synthase (EC 4.1.2.50). Genes: Acid345_4642 (Q1IHK8), Acid345_2210 (Q1IPI9), Acid345_2209 (Q1IPJ0)
  7,8-dihydroneopterin 3'-triphosphate + H2O = 6-carboxy-5,6,7,8-tetrahydropterin + triphosphate + acetaldehyde + 2 H(+) [RHEA:27966]

Pathway: 7-cyano-7-deazaguanine biosynthesis (purine metabolism) in Candidatus Koribacter versatilis Ellin345.
